Organism: Noviherbaspirillum denitrificans. Proteins placed by automatic annotation (unreviewed entries).

Other members. Genes: AYR66_07120 (A0A254TJD7)

Pathway: glycogen biosynthesis (glycan biosynthesis) in Noviherbaspirillum denitrificans.
